Dimethylallyl diphosphate biosynthesis in Streptomyces indicus

Class: Isoprenoid biosynthesis. Proteins placed by automatic annotation (unreviewed entries).

Sub-pathway: dimethylallyl diphosphate from (2E)-4-hydroxy-3-methylbutenyl diphosphate
Step 1 of 1: 4-hydroxy-3-methylbut-2-enyl diphosphate reductase (EC 1.17.7.4). Genes: ispH (SAMN05421806_10718, A0A1G9BEJ5)
  dimethylallyl diphosphate + 2 oxidized [2Fe-2S]-[ferredoxin] + H2O = (2E)-4-hydroxy-3-methylbut-2-enyl diphosphate + 2 reduced [2Fe-2S]-[ferredoxin] + 2 H(+) [RHEA:24825]
  isopentenyl diphosphate + 2 oxidized [2Fe-2S]-[ferredoxin] + H2O = (2E)-4-hydroxy-3-methylbut-2-enyl diphosphate + 2 reduced [2Fe-2S]-[ferredoxin] + 2 H(+) [RHEA:24488]

Sub-pathway: dimethylallyl diphosphate from isopentenyl diphosphate
Step 1 of 1: isopentenyl-diphosphate Delta-isomerase (EC 5.3.3.2). Genes: idi (SAMN05421806_101669, A0A1G8U6L3)
  isopentenyl diphosphate = dimethylallyl diphosphate [RHEA:23284]
